Lipid IV(A) biosynthesis in Candidatus Entotheonella gemina

Class: Glycolipid biosynthesis. Proteins placed by automatic annotation (unreviewed entries).

Sub-pathway: lipid IV(A) from (3R)-3-hydroxytetradecanoyl-[acyl-carrier-protein] and UDP-N-acetyl-alpha-D-glucosamine
Step 2 of 6: UDP-3-O-acyl-N-acetylglucosamine deacetylase (EC 3.5.1.108). Genes: ETSY2_47850 (W4LE74)
  a UDP-3-O-[(3R)-3-hydroxyacyl]-N-acetyl-alpha-D-glucosamine + H2O = a UDP-3-O-[(3R)-3-hydroxyacyl]-alpha-D-glucosamine + acetate [RHEA:67816]
Step 6 of 6: tetraacyldisaccharide 4'-kinase (EC 2.7.1.130). Genes: lpxK (ETSY2_03910, W4MFJ7)
  a lipid A disaccharide + ATP = a lipid IVA + ADP + H(+) [RHEA:67840]
